L-homocysteine biosynthesis in Paracoccus gahaiensis

Class: Amino-acid biosynthesis. Proteins placed by automatic annotation (unreviewed entries).

Sub-pathway: L-homocysteine from S-adenosyl-L-homocysteine
Step 1 of 1: adenosylhomocysteinase (EC 3.13.2.1). Genes: ahcY (FA743_00085, A0A4U0RFA5)
  S-adenosyl-L-homocysteine + H2O = L-homocysteine + adenosine [RHEA:21708]
